A KEGG organism pathway
Organism: Blattabacterium cuenoti (Prokaryotes > Bacteria > Bacteroidota > Blattabacterium)
The steps and any description are KEGG's general ones. This genome's genes are matched to them by orthology.

Reactions:
  Deamino-NAD+ => NAD+. ATP + Deamino-NAD+ + Ammonia <=> AMP + Diphosphate + NAD+ (R00189, EC 6.3.1.5). Catalysed by NAD+ synthase: nadE (BPAA_066).
  Succinate semialdehyde => Succinate. Succinate semialdehyde + NAD+ + H2O <=> Succinate + NADH + H+ (R00713, EC 1.2.1.16). Catalysed by succinate-semialdehyde dehydrogenase / glutarate-semialdehyde dehydrogenase: BPAA_518.
  Succinate semialdehyde => Succinate. Succinate semialdehyde + NADP+ + H2O <=> Succinate + NADPH + H+ (R00714, EC 1.2.1.16, 1.2.1.79). Catalysed by succinate-semialdehyde dehydrogenase / glutarate-semialdehyde dehydrogenase: BPAA_518.
  Nicotinate D-ribonucleotide <=> Nicotinate. Nicotinate D-ribonucleotide + Diphosphate + ADP + Orthophosphate <=> Nicotinate + 5-Phospho-alpha-D-ribose 1-diphosphate + ATP + H2O + H+ (R01724, EC 6.3.4.21). Catalysed by nicotinate phosphoribosyltransferase: pncB (BPAA_427).
  Nicotinate D-ribonucleotide => Nicotinate D-ribonucleoside. Nicotinate D-ribonucleotide + H2O <=> Nicotinate D-ribonucleoside + Orthophosphate (R03346, EC 3.1.3.5). Catalysed by 5'/3'-nucleotidase: surE (BPAA_153).
  Nicotinate D-ribonucleoside <=> Nicotinate. Nicotinate D-ribonucleoside + Orthophosphate <=> Nicotinate + alpha-D-Ribose 1-phosphate + H+ (R02295, EC 2.4.2.1). Catalysed by purine-nucleoside phosphorylase: BPAA_267.
  NAD+ => NADP+. ATP + NAD+ <=> ADP + NADP+ (R00104, EC 2.7.1.23). Catalysed by NAD+ kinase: ppnK (BPAA_548).
  Nicotinamide D-ribonucleotide => Nicotinamide-beta-riboside. Nicotinamide D-ribonucleotide + H2O <=> Nicotinamide-beta-riboside + Orthophosphate (R02323, EC 3.1.3.5). Catalysed by 5'/3'-nucleotidase: surE.
  Nicotinamide-beta-riboside <=> Nicotinamide. Nicotinamide-beta-riboside + Orthophosphate <=> Nicotinamide + alpha-D-Ribose 1-phosphate (R02294, EC 2.4.2.1). Catalysed by purine-nucleoside phosphorylase: BPAA_267.

The pathway described above: Nicotinate and nicotinamide metabolism - Blattabacterium cuenoti
KEGG pathway blp00760
Class: Metabolism > Metabolism of cofactors and vitamins
